Organism: Durio zibethinus
Source: MapMan bin assignment (PLAZA 5.0)

Component CstF77/Rna14 (1):
Duzib106G1219

Component CstF64/Rna15 (2):
Duzib116G0903, Duzib211G0120

Component CstF50 (1):
Duzib205G0618

Component ESP1 (1):
Duzib084G0074

MapMan bin: RNA processing > RNA 3'-end processing > mRNA polyadenylation > Cleavage Stimulatory Factor (CstF) complex
Identifier: 16.3.1.3
Parent bin: RNA processing > RNA 3'-end processing > mRNA polyadenylation
Child terms with annotated genes: RNA processing > RNA 3'-end processing > mRNA polyadenylation > Cleavage Stimulatory Factor (CstF) complex > component CstF77/Rna14 (1); RNA processing > RNA 3'-end processing > mRNA polyadenylation > Cleavage Stimulatory Factor (CstF) complex > component CstF64/Rna15 (2); RNA processing > RNA 3'-end processing > mRNA polyadenylation > Cleavage Stimulatory Factor (CstF) complex > component CstF50 (1); RNA processing > RNA 3'-end processing > mRNA polyadenylation > Cleavage Stimulatory Factor (CstF) complex > component ESP1 (1)
